Vitamin B12 metabolism in Pediococcus acidilactici ERR2221316
Subsystem of AGORA2 Pediococcus acidilactici ERR2221316, a genome-scale metabolic model of Pediococcus acidilactici ERR2221316, version 2.01. It holds 6 reactions and 1 gene.
Reactions are grouped by the subsystem they have in other AGORA2 strains.

1. Cobinamide adenyltransferase, EC 2.5.1.17
   ATP + Cobinamide + H+ <-> Adenosyl cobinamide + triphosphate(5-)  (cytoplasm)

2. Adenosyl cobinamide kinase, EC 2.7.1.156
   Adenosyl cobinamide + ATP -> Adenosyl cobinamide phosphate + ADP + H+  (cytoplasm)

3. Adenosyl cobinamide phosphate guanyltransferase, EC 2.7.1.156
   Adenosyl cobinamide phosphate + GTP + H+ -> Adenosine-GDP-cobinamide + Diphosphate  (cytoplasm)

4. Adenosylcobalamin 5-phosphate synthase, EC 3.1.3.73
   Adenosine-GDP-cobinamide + N1-(alpha-D-ribosyl)-5,6-dimethylbenzimidazole -> Adenosylcobalamin + GMP + H+  (cytoplasm)

5. Oxygen Independent coproporphyrinogen-III oxidase, EC 1.3.99.22
   2 S-Adenosyl-L-methionine + Coproporphyrinogen III -> 2 CO2 + 2 5-Deoxyadenosine + 2 L-methionine + Protoporphyrinogen IX  (cytoplasm)

6. alpha-ribazole 5-phosphate phosphatase, EC 3.1.3.-
   N1-(5-Phospho-alpha-D-ribosyl)-5,6-dimethylbenzimidazole + H2O -> phosphate + N1-(alpha-D-ribosyl)-5,6-dimethylbenzimidazole  (cytoplasm)
   Genes: ERR2221316.contigs.RAST.CDS.1182